Prephenate biosynthesis in Rodentibacter trehalosifermentans

Class: Metabolic intermediate biosynthesis. Proteins placed by automatic annotation (unreviewed entries).

Sub-pathway: prephenate from chorismate
Step 1 of 1: chorismate mutase (EC 5.4.99.5); prephenate dehydrogenase (EC 1.3.1.12). Genes: BKK52_10995 (A0A1V3IMI3)
  chorismate = prephenate [RHEA:13897]
  prephenate + NAD(+) = 3-(4-hydroxyphenyl)pyruvate + CO2 + NADH [RHEA:13869]
Step 1 of 1: chorismate mutase (EC 5.4.99.5); prephenate dehydratase (EC 4.2.1.51). Genes: BKK52_09545 (A0A1V3IPG3)
  chorismate = prephenate [RHEA:13897]
  prephenate + H(+) = 3-phenylpyruvate + CO2 + H2O [RHEA:21648]
